EMBL GEMs Balneatrix alpica DSM 16621: Methylglyoxal Metabolism
Organism: Balneatrix alpica DSM 16621
5 reactions and 9 genes.
The model file names no subsystems; reactions are grouped by the subsystem or pathway that their identifiers have in BiGG, VMH, KEGG or MetaCyc, so a group may be only a fragment of its pathway.

1. Methylglyoxal synthase, EC 4.2.3.3
   Dihydroxyacetone phosphate → Methylglyoxal + Phosphate  (cytosol)
   Genes: WP_027311522.1 or WP_035460452.1 (can also be spontaneous)

2. Aldose reductase (methylglyoxal), EC 1.1.1.-
   H+ + Methylglyoxal + Nicotinamide adenine dinucleotide phosphate - reduced → Acetol + Nicotinamide adenine dinucleotide phosphate  (cytosol)
   Genes: WP_027311550.1 or WP_027312219.1 or WP_027312571.1

3. L-Lactaldehyde:NADP+ 1-oxidoreductase, EC 1.2.1.49
   H+ + Methylglyoxal + Nicotinamide adenine dinucleotide phosphate - reduced → L-Lactaldehyde + Nicotinamide adenine dinucleotide phosphate  (cytosol)
   Genes: WP_027313231.1

4. Lactoylglutathione lyase, EC 4.4.1.5
   Reduced glutathione + Methylglyoxal → (R)-S-Lactoylglutathione  (cytosol)
   Genes: WP_027313675.1

5. Hydroxyacylglutathione hydrolase, EC 3.1.2.6
   H2O + (R)-S-Lactoylglutathione → Reduced glutathione + H+ + D-Lactate  (cytosol)
   Genes: WP_027313060.1 or WP_027313930.1

Genes: WP_027311550.1, WP_027312219.1, WP_027312571.1, WP_027313060.1, WP_027313930.1, WP_027313231.1, WP_027313675.1, WP_027311522.1, WP_035460452.1